A KEGG organism pathway
Organism: Culex pipiens pallens (northern house mosquito) (Eukaryotes > Animals > Insects > Diptera)
Projected from a reference pathway through KEGG orthologs, so not all of it need apply to this organism.

## Reactions
GM1 => GM2. GM1 + H2O <=> GM2 + D-Galactose (R06010, EC 3.2.1.23). Catalysed by beta-galactosidase: 120425482, 120425483, 120425484.
GM2 => GM3. GM2 + H2O <=> GM3 + N-Acetyl-D-galactosamine (R06004, EC 3.2.1.52). Catalysed by hexosaminidase: 120424795, 120424808, Hexo2 (120417097), 120418296, 120418303.

## Other genes on the map
120424975: LOW QUALITY PROTEIN: acetyl-coenzyme A transporter 1-like [K03372; EC 2.3.1.-]

Name of this pathway: Glycosphingolipid biosynthesis - ganglio series - Culex pipiens pallens (northern house mosquito)
KEGG pathway cpii00604
Class: Metabolism > Glycan biosynthesis and metabolism
